EMBL GEMs Legionella brunensis ATCC 43878: Tyrosine, Tryptophan, and Phenylalanine Metabolism
Organism: Legionella brunensis ATCC 43878
20 reactions and 20 genes.
The model file names no subsystems; reactions are grouped by the subsystem or pathway that their identifiers have in BiGG, VMH, KEGG or MetaCyc, so a group may be only a fragment of its pathway.

reaction | equation | compartment | EC | gene rule | PMID
DDPA: 3-deoxy-D-arabino-heptulosonate 7-phosphate synthetase | D-Erythrose 4-phosphate + H2O + Phosphoenolpyruvate => 2-Dehydro-3-deoxy-D-arabino-heptonate 7-phosphate + Phosphate | cytosol | 2.5.1.54 | WP_058443122.1 | -
DHQS: 3-dehydroquinate synthase | 2-Dehydro-3-deoxy-D-arabino-heptonate 7-phosphate => 3-Dehydroquinate + Phosphate | cytosol | 4.2.3.4 | WP_058441573.1 or WP_083500782.1 | -
DHQTi: 3-dehydroquinate dehydratase, irreversible | 3-Dehydroquinate => 3-Dehydroshikimate + H2O | cytosol | 4.2.1.10 | WP_058442404.1 | -
SHK3Dr: Shikimate dehydrogenase | 3-Dehydroshikimate + H+ + NADPH <=> NADP+ + Shikimate | cytosol | 1.1.1.282 | WP_058442959.1 | -
SHKK: Shikimate kinase | ATP + Shikimate => ADP + H+ + Shikimate 5-phosphate | cytosol | 2.7.1.71 | WP_045106431.1 or WP_058442437.1 | -
PSCVT: 3-phosphoshikimate 1-carboxyvinyltransferase | Phosphoenolpyruvate + Shikimate 5-phosphate <=> 5-O-(1-Carboxyvinyl)-3-phosphoshikimate + Phosphate | cytosol | 2.5.1.19 | WP_058442587.1 | -
CHORS: Chorismate synthase | 5-O-(1-Carboxyvinyl)-3-phosphoshikimate => Chorismate + Phosphate | cytosol | 4.2.3.5 | WP_058443065.1 | -
ANS: Anthranilate synthase | Chorismate + L-Glutamine => Anthranilate + L-Glutamate + H+ + Pyruvate | cytosol | 4.1.3.27 | WP_058440548.1 and WP_058441507.1 | -
ANPRT: Anthranilate phosphoribosyltransferase | Anthranilate + 5-Phospho-alpha-D-ribose 1-diphosphate => Diphosphate + N-(5-Phospho-D-ribosyl)anthranilate | cytosol | 2.4.2.18 | WP_058441508.1 | -
PRAIi: Phosphoribosylanthranilate isomerase (irreversible) | N-(5-Phospho-D-ribosyl)anthranilate => 1-(2-Carboxyphenylamino)-1-deoxy-D-ribulose 5-phosphate | cytosol | 5.3.1.24 | WP_058442630.1 | -
IGPS: Indole-3-glycerol-phosphate synthase | 1-(2-Carboxyphenylamino)-1-deoxy-D-ribulose 5-phosphate + H+ => C'-(3-Indolyl)-glycerol 3-phosphate + CO2 + H2O | cytosol | 4.1.1.48 | WP_058441509.1 | -
TRPS1: Tryptophan synthase (indoleglycerol phosphate) | C'-(3-Indolyl)-glycerol 3-phosphate + L-Serine => Glyceraldehyde 3-phosphate + H2O + L-Tryptophan | cytosol | 4.2.1.20 | WP_058442628.1 and WP_058442629.1 | -
TRPS3: Tryptophan synthase (indoleglycerol phosphate) | C'-(3-Indolyl)-glycerol 3-phosphate => Glyceraldehyde 3-phosphate + Indole | cytosol | 4.2.1.20 | WP_058442628.1 | -
TRPS2: Tryptophan synthase (indole) | Indole + L-Serine => H2O + L-Tryptophan | cytosol | 4.2.1.20 | WP_058442629.1 | -
PHETA1: Phenylalanine transaminase | 2-Oxoglutarate + L-Phenylalanine <=> L-Glutamate + Phenylpyruvate | cytosol | 2.6.1.9 | WP_058440201.1 or WP_058442054.1 | -
TYRTA: Tyrosine transaminase | 2-Oxoglutarate + L-Tyrosine <=> 3-(4-Hydroxyphenyl)pyruvate + L-Glutamate | cytosol | 2.6.1.1, 2.6.1.5, 2.6.1.57 | WP_058440201.1 or WP_058442054.1 | -
CHORM: Chorismate mutase | Chorismate => Prephenate | cytosol | 5.4.99.5 | WP_058442136.1 | -
PPND: Prephenate dehydrogenase | NAD+ + Prephenate => 3-(4-Hydroxyphenyl)pyruvate + CO2 + NADH | cytosol | 1.3.1.12 | WP_058442587.1 | -
PPNDH: Prephenate dehydratase | H+ + Prephenate => CO2 + H2O + Phenylpyruvate | cytosol | 4.2.1.91 | WP_058442136.1 | -
INDPYRD: Indole 3 pyruvate decarboxylase | H+ + Indolepyruvate <=> CO2 + Indole 3 acetaldehyde | cytosol | 4.1.1.74 | WP_058443009.1 | -